One subsystem of AGORA2 Brachyspira aalborgi PC4580III, a genome-scale metabolic model of Brachyspira aalborgi PC4580III, version 2.01: 13 reactions and 15 genes.

1. 5-deoxyadenosine nuclosidase
   5-Deoxyadenosine + H2O → 5-deoxyribose + Adenine  (cytosol)

2. acetylornithine transaminase, EC 2.6.1.11
   N(2)-acetyl-L-ornithine + 2-Oxoglutarate ⇌ 2-acetamido-5-oxopentanoate + L-glutamate  (cytosol)
   Genes: Brachyspira_aalborgi_PC4580III__.RAST.CDS.365
   MetaNetX MNXR30610

3. glutamate 5-kinase, EC 2.7.2.11
   ATP + L-glutamate → ADP + L-Glutamate 5-phosphate  (cytosol)
   Genes: Brachyspira_aalborgi_PC4580III__.RAST.CDS.1009
   MetaNetX MNXR32778

4. Glutamate-5-semialdehyde dehydrogenase, reversible, EC 1.2.1.41
   L-Glutamate 5-phosphate + H+ + NADPH ⇌ L-Glutamate 5-semialdehyde + NADP+ + phosphate  (cytosol)
   Genes: Brachyspira_aalborgi_PC4580III__.RAST.CDS.83
   MetaNetX MNXR2454

5. ornithine transacetylase, EC 2.3.1.35
   N(2)-acetyl-L-ornithine + L-glutamate ⇌ N-acetyl-L-glutamate(2-) + Ornithine  (cytosol)
   Genes: Brachyspira_aalborgi_PC4580III__.RAST.CDS.367 or Brachyspira_aalborgi_PC4580III__.RAST.CDS.1282
   MetaNetX MNXR32051

6. acetylglutamate kinase, EC 2.7.2.8
   N-acetyl-L-glutamate(2-) + ATP → N-acetyl-L-gamma-glutamyl phosphate(3-) + ADP  (cytosol)
   Genes: Brachyspira_aalborgi_PC4580III__.RAST.CDS.366
   MetaNetX MNXR382

7. L-Erythro-4-Hydroxyglutamate:2-Oxoglutarate Aminotransferase, EC 2.6.1.1
   2-Oxoglutarate + erythro-4-hydroxy-L-glutamate(1-) → 4-hydroxy-2-oxoglutarate(2-) + L-glutamate  (cytosol)
   Genes: Brachyspira_aalborgi_PC4580III__.RAST.CDS.530 or Brachyspira_aalborgi_PC4580III__.RAST.CDS.164
   MetaNetX MNXR33771

8. 2-dehydro-3-deoxy-phosphogluconate aldolase, EC 4.1.2.14
   4-hydroxy-2-oxoglutarate(2-) ⇌ glyoxylate + Pyruvate  (cytosol)
   Genes: Brachyspira_aalborgi_PC4580III__.RAST.CDS.1328 and Brachyspira_aalborgi_PC4580III__.RAST.CDS.1328
   MetaNetX MNXR1487

9. methylthioadenosine nucleosidase, EC 3.2.2.16
   5-Methylthioadenosine + H2O → 5-Methylthio-D-ribose + Adenine  (cytosol)
   Genes: Brachyspira_aalborgi_PC4580III__.RAST.CDS.311 and Brachyspira_aalborgi_PC4580III__.RAST.CDS.311
   MetaNetX MNXR3638

10. 5-methylthioribose kinase, EC 2.7.1.100
   5-Methylthio-D-ribose + ATP → 5-Methylthio-5-deoxy-D-ribose 1-phosphate + ADP + H+  (cytosol)
   Genes: Brachyspira_aalborgi_PC4580III__.RAST.CDS.736 or Brachyspira_aalborgi_PC4580III__.RAST.CDS.2154
   MetaNetX MNXR3651

11. 5-Methylthioribose-1-Phosphate Isomerase, EC 5.3.1.23
   5-Methylthio-5-deoxy-D-ribose 1-phosphate ⇌ 5-Methylthio-5-deoxy-D-ribulose 1-phosphate  (cytosol)
   Genes: Brachyspira_aalborgi_PC4580III__.RAST.CDS.2153 or Brachyspira_aalborgi_PC4580III__.RAST.CDS.734
   Rhea 19992; KEGG R04420; MetaNetX MNXR101759

12. L-ProlineNADP+ 5-oxidoreductase, EC 1.5.1.2
   NADP+ + L-proline ⇌ 1-Pyrroline-5-carboxylate + 2 H+ + NADPH  (cytosol)
   Genes: Brachyspira_aalborgi_PC4580III__.RAST.CDS.455
   MetaNetX MNXR7299

13. L-ProlineNAD+ 5-Oxidoreductase, EC 1.5.1.2, 1.5.99.8
   NAD+ + L-proline → 1-Pyrroline-5-carboxylate + 2 H+ + NADH  (cytosol)
   Genes: Brachyspira_aalborgi_PC4580III__.RAST.CDS.455
   Rhea 14108; KEGG R01248; MetaNetX MNXR102303

Subsystem: Arginine and proline metabolism